A KEGG organism pathway
Organism: Coccidioides posadasii (Eukaryotes > Fungi > Ascomycetes > Eurotiomycetes)
The steps and any description are KEGG's general ones. This genome's genes are matched to them by orthology.

## Interactions and regulation (reference wiring, genes placed by orthology)
Key: -> activation, -| inhibition, => induced expression, =| repressed expression, --- binding, -+- dissociation, ..> indirect effect, -/- lost interaction, ... state change.
CPC735_063280 [RAB5C]/CPC735_005480 [RAB5C] --- CPC735_031980 [PIK3C3]
the complex of CPC735_016010 [DYNC1H]/CPC735_038730 [DYNC1I]/CPC735_032090 [DYNC1LI] + CPC735_016370 [RAB7A] --- the complex of CPC735_028250 [TUBA]/CPC735_050120 [TUBA] + CPC735_033150 [TUBB]
CPC735_028250 [TUBA]/CPC735_050120 [TUBA] --- CPC735_033150 [TUBB]

## Genes
CPC735_012960: Synaptobrevin family protein [K08517]
CPC735_063280: Ras-related protein ypt5, putative [K07889]
CPC735_005480: Ras family protein [K07889]
CPC735_031980: Phosphatidylinositol 3- and 4-kinase family protein [K00914; EC 2.7.1.137]
CPC735_051660: VHS domain containing protein [K12182]
CPC735_029390: vacuolar ATP synthase catalytic subunit A, putative [K02145; EC 7.1.2.2]
CPC735_068250: Vacuolar ATP synthase subunit B, putative [K02147]
CPC735_033060: V-ATPase subunit C family protein [K02148]
CPC735_016170: vacuolar ATP synthase subunit D, putative [K02149]
CPC735_024480: vacuolar ATP synthase subunit E, putative [K02150]
CPC735_022150: vacuolar ATP synthase subunit F, putative [K02151]
CPC735_042080: vacuolar ATP synthase subunit G, putative [K02152]
CPC735_021950: vacuolar ATP synthase subunit H, putative [K02153]
CPC735_049120: vacuolar ATP synthase 98 kDa subunit, putative [K02154]
CPC735_007380: Vacuolar ATP synthase subunit d, putative [K02146]
CPC735_014320: V-ATPase subunit H family protein [K02144]
CPC735_032040: Vacuolar ATP synthase 16 kDa proteolipid subunit, putative [K02155]
CPC735_059150: Vacuolar ATP synthase 22 kDa proteolipid subunit, putative [K03661]
CPC735_016370: Ras-related protein Rab7, putative [K07897; EC 3.6.5.2]
CPC735_016010: Dynein heavy chain, cytosolic, putative [K10413]
CPC735_038730: WD domain, G-beta repeat containing protein [K10415]
CPC735_032090: hypothetical protein [K10416]
CPC735_028250: Tubulin/FtsZ family protein [K07374]
CPC735_050120: Tubulin/FtsZ family protein [K07374]
CPC735_033150: Tubulin/FtsZ family protein [K07375]
CPC735_020730: Phosphatidylinositol-4-phosphate 5-Kinase family protein [K00921; EC 2.7.1.150]
CPC735_004540: hypothetical protein [K10089]
CPC735_027390: Protein transport protein SEC61 alpha subunit, putative [K10956]
CPC735_069670: Sec61beta family protein [K09481]
CPC735_058230: protein transport protein SEC61 gamma subunit, putative [K07342]
CPC735_056430: Calreticulin family protein [K08054]
CPC735_057350: Ferric reductase NAD binding domain containing protein [K21421; EC 1.-.-.-]
CPC735_057900: Rho GTPase, putative [K04392]

The pathway described above: Phagosome - Coccidioides posadasii
KEGG pathway cpw04145
Class: Cellular Processes > Transport and catabolism
